Pathway: Toll and Imd signaling pathway - Armigeres subalbatus
KEGG pathway asua04624
Organism: Armigeres subalbatus (Eukaryotes > Animals > Insects > Diptera)
The steps and any description are KEGG's general ones. This genome's genes are matched to them by orthology.
Class: Organismal Systems > Immune system

Insects, such as Drosophila, have evolved complex mechanisms to combat microbial infection. TOLL and IMD pathways are responsible for the immune response that functions through the production of antimicrobial peptides (AMPs). The TOLL pathway mainly detects fungi, Gram-positive bacteria and virulence factors (proteases et al.). Activation of the TOLL pathway results in degradation of Cactus and localization of Dorsal and Dif to the nucleus. On the other hand, the IMD pathway responses to Gram-negative bacteria and leads to the activation of Relish. Dorsal, Dif and Relish induce the transcriptional up-regulation of AMPs in the nucleus.

[Interactions and regulation (reference wiring, genes placed by orthology)]
- 134227261 [GNBP3] activates 134227611 [MODSP].
- 134227611 [MODSP] activates 134222397 [GRASS].
- 134208670 [PGRP] group (134208670 [PGRP], 134208674 [PGRP], 134210611 [PGRP], 134210634 [PGRP], 134211070 [PGRP]) activates 134227611 [MODSP].
- 134208670 [PGRP] group binds GNBP1.
- GNBP1 activates 134227611 [MODSP].
- spz5 group (spz5, 134208382 [SPZ], 134208405 [SPZ], 134227887 [SPZ]) activates Toll-7 group (Toll-7, Tollo, Toll-6, 134202764 [TL], 134203924 [TL], 134207633 [TL], 134207640 [TL], 134216042 [TL], 134223874 [TL], 134223929 [TL], 134227384 [TL]).
- Toll-7 group activates Myd88.
- 134205094 [IRAK4] binds Myd88 and 134213201 [IRAK1]/134219724 [IRAK1].
- 134213201 [IRAK1]/134219724 [IRAK1] activates cact/134224181 [NFKBIA] by phosphorylation.
- cact/134224181 [NFKBIA] binds 134216396 [REL].
- slmb activates cact/134224181 [NFKBIA] by ubiquitination.
- 134216396 [REL] activates 134213707 [DEF] group (134213707 [DEF], 134221386 [DEF], 134223363 [DEF], 134223365 [DEF], 134223366 [DEF], 134223369 [DEF]) and 134204279 [CEC]/134228045 [CEC].
- Duox activates Hydrogen peroxide.
- PGRP-LA/134211205 [PGRP-LD] activates 134211063 [PGRP-LC].
- 134211063 [PGRP-LC] activates imd.
- imd activates Tak1.
- Tak1 activates 134222966 [MAP2K7] and 134209212 [KEY] by phosphorylation.
- Tak1 binds 134225692 [MAP3K7IP2].
- 134222966 [MAP2K7] activates bsk/134218129 [JNK] by phosphorylation.
- 134209212 [KEY] binds IKKbeta.
- IKKbeta activates Rel by phosphorylation.
- Mekk1 activates lic by phosphorylation.
- lic activates 134221051 [P38] by phosphorylation.
- 134221051 [P38] activates Atf-2 by phosphorylation.
- PGRP-LE binds 134211063 [PGRP-LC].
- eff binds Uev1A and Diap2.
- Uev1A binds 134211062 [UBE2N].
- Diap2 binds 134211062 [UBE2N].
- Diap2 binds imd and 134225086 [CASP8] (ubiquitination).
- 134225086 [CASP8] activates imd.
- 134225086 [CASP8] binds 134204896 [FADD]/134215673 [FADD].
- 134204896 [FADD]/134215673 [FADD] binds imd.
- pirk inhibits PGRP-LE, 134211063 [PGRP-LC] and imd.
- PGRP-LE activates imd.
- casp inhibits Rel.
- Rel activates PGRP-LB, pirk and 134204279 [CEC]/134228045 [CEC].

[Genes]
- 134227261: beta-1,3-glucan-binding protein 2-like [K20692]
- GNBP1 (134214812): gram-negative bacteria-binding protein 1 [K20697]
- 134208670: peptidoglycan recognition protein 1-like [K01446]
- 134208674: peptidoglycan recognition protein 1-like [K01446]
- 134210611: peptidoglycan-recognition protein 2-like [K01446]
- 134210634: peptidoglycan-recognition protein 2-like [K01446]
- 134211070: peptidoglycan-recognition protein SD-like [K01446]
- 134227611: modular serine protease-like [K20674; EC 3.4.21.-]
- 134222397: serine protease grass-like isoform X1 [K20673; EC 3.4.21.-]
- 134202948: serine protease persephone-like [K20671; EC 3.4.21.-]
- 134206675: serine protease persephone-like isoform X1 [K20671; EC 3.4.21.-]
- 134206712: serine protease persephone-like isoform X1 [K20671; EC 3.4.21.-]
- 134207208: serine protease persephone-like [K20671; EC 3.4.21.-]
- 134212744: serine protease persephone-like [K20671; EC 3.4.21.-]
- 134208382: protein spaetzle-like [K20694]
- 134208405: uncharacterized protein LOC134208405 isoform X1 [K20694]
- spz5 (134215677): protein spaetzle 5 [K20694]
- 134227887: protein spaetzle-like [K20694]
- 134202764: protein toll-like isoform X1 [K18809]
- 134203924: protein toll-like [K18809]
- 134207633: protein toll-like [K18809]
- 134207640: protein toll-like [K18809]
- 134216042: protein toll-like [K18809]
- Toll-7 (134220603): toll-like receptor 7 [K18809]
- 134223874: toll-like receptor Tollo [K18809]
- 134223929: toll-like receptor Tollo [K18809]
- Tollo (134227200): toll-like receptor Tollo [K18809]
- Toll-6 (134227213): toll-like receptor 6 [K18809]
- 134227384: LOW QUALITY PROTEIN: protein toll-like [K18809]
- Myd88 (134215893): myeloid differentiation primary response protein MyD88 [K04729]
- 134205094: uncharacterized protein LOC134205094 [K04733; EC 2.7.11.1]
- 134213201: serine/threonine-protein kinase pelle-like [K04730; EC 2.7.11.1]
- 134219724: serine/threonine-protein kinase pelle-like [K04730; EC 2.7.11.1]
- cact (134213818): NF-kappa-B inhibitor cactus isoform X1 [K04734]
- 134224181: NF-kappa-B inhibitor cactus-like [K04734]
- 134216396: embryonic polarity protein dorsal-like [K09254]
- slmb (134221141): beta-TrCP [K03362]
- 134213707: defensin-A-like [K20668]
- 134221386: defensin-C [K20668]
- 134223363: defensin-A [K20668]
- 134223365: defensin-A-like [K20668]
- 134223366: defensin-A-like [K20668]
- 134223369: defensin-A-like [K20668]
- 134204279: cecropin-A1-like [K20696]
- 134228045: cecropin-B1 [K20696]
- PGRP-LB (134219798): peptidoglycan-recognition protein LB isoform X1 [K24076; EC 3.5.1.28]
- PGRP-LA (134211064): peptidoglycan-recognition protein LA isoform X1 [K24092]
- 134211205: peptidoglycan-recognition protein 3-like isoform X1 [K24093]
- PGRP-LE (134205410): peptidoglycan-recognition protein LE [K24074]
- 134211063: peptidoglycan-recognition protein LC-like isoform X1 [K24075]
- pirk (134225327): uncharacterized protein LOC134225327 [K20701]
- eff (134205606): ubiquitin-conjugating enzyme E2-17 kDa [K06689; EC 2.3.2.23]
- Diap2 (134224003): death-associated inhibitor of apoptosis 2 [K16060]
- Uev1A (134211382): ubiquitin-conjugating enzyme E2 variant 1 [K10704]
- 134211062: ubiquitin-conjugating enzyme E2 N [K10580; EC 2.3.2.23]
- imd (134211498): protein immune deficiency [K20699]
- 134204896: fas-associated death domain protein-like [K02373]
- 134215673: fas-associated death domain protein-like [K02373]
- 134225086: caspase-8 [K04398; EC 3.4.22.61]
- Tak1 (134205550): mitogen-activated protein kinase kinase kinase 7 [K04427; EC 2.7.11.25]
- 134225692: uncharacterized protein LOC134225692 [K04404]
- Mekk1 (134204433): mitogen-activated protein kinase kinase kinase 4 [K04428; EC 2.7.11.25]
- lic (134205467): dual specificity mitogen-activated protein kinase kinase 6 [K04432; EC 2.7.12.2]
- 134221051: mitogen-activated protein kinase p38b-like isoform X1 [K04441; EC 2.7.11.24]
- Atf-2 (134217483): uncharacterized protein LOC134217483 [K04450]
- Duox (134212016): dual oxidase [K13411; EC 1.6.3.1, 1.11.1.-]
- 134222966: dual specificity mitogen-activated protein kinase kinase hemipterous-like isoform X1 [K04431; EC 2.7.12.2]
- bsk (134213685): stress-activated protein kinase JNK isoform X1 [K04440; EC 2.7.11.24]
- 134218129: stress-activated protein kinase JNK-like isoform X1 [K04440; EC 2.7.11.24]
- Jra (134211617): transcription factor Jra [K04448]
- kay (134205875): transcription factor kayak isoform X1 [K09031]
- 134209212: NF-kappa-B essential modulator-like isoform X1 [K20700]
- IKKbeta (134212977): inhibitor of nuclear factor kappa-B kinase subunit beta [K07209; EC 2.7.11.10]
- 134213104: ankyrin-3-like isoform X1 [K09255]
- 134224008: microtubule-associated protein futsch-like isoform X1 [K09255]
- Rel (134210548): nuclear factor NF-kappa-B p110 subunit isoform X1 [K02580]
- casp (134210789): FAS-associated factor 1 isoform X1 [K20703]
